EMBL GEMs Kordia jejudonensis SSK3 3, a genome-scale metabolic model of Kordia jejudonensis SSK3 3: subsystems with one or two reactions
The model file names no subsystems; reactions are grouped by the subsystem or pathway that their identifiers have in BiGG, VMH, KEGG or MetaCyc, so a group may be only a fragment of its pathway.

Ubiquinone and other terpenoid-quinone biosynthesis
1. 2 succinyl 6 hydroxy 2 4 cyclohexadiene 1 carboxylate synthase, EC 2.2.1.9, 2.5.1.64, 4.1.1.71
   2-Oxoglutarate + H+ + Isochorismate -> 2-Succinyl-6-hydroxy-2,4-cyclohexadiene-1-carboxylate + CO2 + Pyruvate  (cytosol)
   Genes: WP_046759042.1

PHAs Metabolism
1. 3 Hydroxyacyl ACPCoA Transacylase
   (R)-3-Hydroxydecanoyl-[acyl-carrier protein] + CoA <-> Acyl carrier protein + (R)-Hydroxydecanoyl-CoA  (cytosol)
2. 3R  3 Hydroxyacyl CoANADP oxidoreductase, EC 1.1.1.36
   3-Oxodecanoyl-CoA + H+ + NADPH <-> NADP+ + (R)-Hydroxydecanoyl-CoA  (cytosol)
   Genes: WP_046756677.1

Benzoate degradation
1. 3-oxoadipyl-CoA thiolase, EC 2.3.1.174
   CoA + 3-Oxoadipyl-CoA -> Acetyl-CoA + Succinyl-CoA  (cytosol)
   Genes: WP_046756155.1

Aminosugars metabolism
1. Phosphoacetylglucosamine mutase, EC 5.4.2.3
   N-Acetyl-D-glucosamine 6-phosphate <-> N-Acetyl-D-glucosamine 1-phosphate  (cytosol)

Carbohydrate Metabolism
1. Acetolactate decarboxylase, EC 4.1.1.5
   (S)-2-Acetolactate + H+ -> CO2 + R Acetoin  (cytosol)

Fatty Acid Degradation
1. Acyl-CoA dehydrogenase (butanoyl-CoA), EC 1.3.99.2
   Crotonoyl-CoA + H+ + NADH -> Butanoyl-CoA + NAD+  (cytosol)
   Genes: WP_046757906.1 or WP_046758449.1 or WP_046759262.1
2. Acyl-CoA dehydrogenase (hexanoyl-CoA), EC 1.3.1.44
   H+ + Trans-Hex-2-enoyl-CoA + NADH -> Hexanoyl-CoA (n-C6:0CoA) + NAD+  (cytosol)
   Genes: WP_046758449.1

Nucleotides
1. Adenylate kinase (d form)
   DAMP + DATP <-> 2 DADP  (cytosol)
   Genes: WP_082113249.1

IMP Biosynthesis
1. Phosphoribosylaminoimidazole carboxylase, EC 4.1.1.21
   5-amino-1-(5-phospho-D-ribosyl)imidazole + CO2 <-> 5-amino-1-(5-phospho-D-ribosyl)imidazole-4-carboxylate + H+  (cytosol)
   Genes: WP_046756904.1 and WP_046756905.1

TCA cycle
1. Pyruvate dehydrogenase (dihydrolipoamide dehydrogenase) reversible, EC 1.8.1.4
   NAD+ + Dihydrolipoamide -> H+ + NADH + Lipoamide  (cytosol)
   Genes: WP_046756071.1 or WP_046757659.1
2. Oxoglutarate dehydrogenase (lipoamide), EC 1.2.4.2
   2-Oxoglutarate + H+ + Lipoamide <-> CO2 + S Succinyldihydrolipoamide  (cytosol)
   Genes: WP_046756442.1

Glycerolipid metabolism
1. Alcohol dehydrogenase  glycerol  NADP, EC 1.1.1.72
   D-Glyceraldehyde + H+ + NADPH -> Glycerol + NADP+  (cytosol)
   Genes: WP_046757735.1
2. D-Glyceraldehyde dehydrogenase, EC 1.2.1.3
   D-Glyceraldehyde + H2O + NAD+ -> (R)-Glycerate + 2 H+ + NADH  (cytosol)
   Genes: WP_082113322.1

1 2 Propanediol Catabolism
1. Alcohol dehydrogenase Propanal, EC 1.1.1.202
   H+ + NADH + Propanal <-> NAD+ + 1-Propanol  (cytosol)

Redox Metabolism
1. Peroxidase (multiple substrates), EC 1.11.1.7
   Hydrogen peroxide + Methanol -> Formaldehyde + 2 H2O  (cytosol)
   Genes: WP_046756080.1
2. Aldehyde dehydrogenase  formaldehyde  NAD, EC 1.2.1.46
   Formaldehyde + H2O + NAD+ -> Formate + 2 H+ + NADH  (cytosol)
   Genes: WP_046755681.1

Tryptophan metabolism
1. Aldehyde dehydrogenase (indole-3-acetaldehyde, NAD), EC 1.2.1.3
   H2O + NAD+ + Indole 3 acetaldehyde -> 2 H+ + NADH + Indole 3 acetate  (cytosol)
   Genes: WP_082113322.1

Starch metabolism
1. Amylose hydrolysis by alpha-1,4-amylase
   199 H2O + Amylose (n=300 repeat units, alpha-1,4-glc) -> 100 D-Glucose + 100 Maltose  (extracellular space)
   Genes: WP_046757846.1

Phenylalanine, tyrosine and tryptophan biosynthesis
1. Anthranilate synthase 2, EC 4.1.3.27
   Chorismate + Ammonium -> Anthranilate + H+ + H2O + Pyruvate  (cytosol)
   Genes: WP_046758638.1 and WP_046758639.1

Glycine, serine and threonine metabolism
1. Betaine-aldehyde dehydrogenase, EC 1.2.1.8
   Betaine aldehyde + H2O + NAD+ -> Glycine betaine + 2 H+ + NADH  (cytosol)
   Genes: WP_046757302.1
2. Glycine-cleavage complex, EC 1.4.4.2
   Glycine + H+ + Lipoylprotein -> CO2 + S Aminomethyldihydrolipoylprotein  (cytosol)

Alternate Carbon and Nitrogen source, Amines and Polyamines Metabolism
1. Betaine-aldehyde dehydrogenase, EC 1.2.1.8
   Betaine aldehyde + H2O + NADP+ -> Glycine betaine + 2 H+ + NADPH  (cytosol)
   Genes: WP_046757302.1
2. CHOLINE-SULFATASE-RXN, EC 3.1.6.6
   H2O + Choline sulfate -> Choline + H+ + Sulfate  (cytosol)
   Genes: WP_046757099.1

Aromatic Compound degradation
1. Benzyl alcohol dehydrogenase, EC 1.1.1.90
   NAD+ + Benzyl alcohol <-> H+ + NADH + Benzaldehyde  (cytosol)
2. Benzaldehyde dehydrogenase, EC 1.2.1.29
   H2O + NAD+ + Benzaldehyde -> 2 H+ + NADH + Benzoate  (cytosol)

cyanophycin metabolism
1. Cyanophycinase
   2 H2O + Cyanophycin (multi-Larginyl-poli [L--aspartic acid]) polimer (n+2) -> L-Arginine + L-Aspartate + Cyanophycin (multi-Larginyl-poli [L--aspartic acid]) polimer (n)  (cytosol)
   Genes: WP_046755188.1
2. Cyanophycin sinthetase
   L-Arginine + L-Aspartate + 2 ATP + Cyanophycin (multi-Larginyl-poli [L--aspartic acid]) polimer (n) -> 2 ADP + 2 H+ + 2 Phosphate + Cyanophycin (multi-Larginyl-poli [L--aspartic acid]) polimer (n+2)  (cytosol)
   Genes: WP_046755187.1

Membrane bioenergetics
1. Menauinol oxidase  72 protons
   4 H+ [cytosol] + 0.5 O2 [cytosol] + Menaquinol 7 [cytosol] -> H2O [cytosol] + 4 H+ [extracellular space] + Menaquinone 7 [cytosol]
2. NADH dehydrogenase  Menaquinone 7  no proton
   H+ + NADH + Menaquinone 7 -> NAD+ + Menaquinol 7  (cytosol)
   Genes: WP_046755728.1

Purine metabolism
1. Deoxyadenosine kinase, EC 2.7.1.76
   ATP + Deoxyadenosine -> ADP + DAMP + H+  (cytosol)
   Genes: WP_046758129.1
2. Deoxyguanosine kinase, EC 2.7.1.113, 2.7.1.145, 2.7.1.74
   ATP + Deoxyguanosine -> ADP + DGMP + H+  (cytosol)
   Genes: WP_046755100.1

Secondary transporters
1. 2-dehydro-3-deoxy-D-gluconate transport via proton symport, reversible
   2-Dehydro-3-deoxy-D-gluconate [extracellular space] + H+ [extracellular space] <-> 2-Dehydro-3-deoxy-D-gluconate [cytosol] + H+ [cytosol]
2. D sorbitol transport in via proton symport
   H+ [extracellular space] + D-Sorbitol [extracellular space] -> H+ [cytosol] + D-Sorbitol [cytosol]
   Genes: WP_046758151.1

UTP/CTP de novo Synthesis
1. DHORD3, EC 1.3.3.1
   (S)-Dihydroorotate + Menaquinone 6 <-> Orotate + Menaquinol 6  (cytosol)
   Genes: WP_046755851.1

Phenylacetyl-CoA pathway
1. 1,2-Dihydroxy-1,2-dihydrophenylacetyl-CoA Hydratase/Isomerase/Ketothiolase complex
   CoA + 2 H2O + 1,2-Dihydroxy-1,2-dihydrophenylacetyl-CoA -> (3S)-3-Hydroxyadipyl-CoA + Acetyl-CoA + H+ + H2  (cytosol)
   Genes: WP_046756154.1 and WP_046756155.1 and WP_046756159.1

Polyprenyl Metabolism
1. Decaprenyl synthase, EC 2.5.1.91
   Farnesyl diphosphate + 7 Isopentenyl diphosphate -> 7 Diphosphate + All trans Decaprenyl diphosphate  (cytosol)
   Genes: WP_046755124.1
2. Undecaprenyl-diphosphate synthase
   Isopentenyl diphosphate + All trans Decaprenyl diphosphate -> Diphosphate + Undecaprenyl diphosphate  (cytosol)
   Genes: WP_046755124.1

Pyrimidine catabolism
1. Dihydrouracil dehydrogenase (NADP), EC 1.3.1.2
   5,6-dihydrouracil + NADP+ <-> H+ + NADPH + Uracil  (cytosol)
   Genes: WP_046755235.1

Fatty acid activation
1. Fatty acid  CoA ligase  hexadecanoate, EC 6.2.1.3
   ATP + CoA + Hexadecanoate (n-C16:0) -> AMP + Palmitoyl-CoA (n-C16:0CoA) + Diphosphate  (cytosol)
   Genes: WP_046754922.1

One carbon pool by folate
1. Glycine cleavage complex, EC 2.1.2.10
   5,6,7,8-Tetrahydrofolate + S Aminomethyldihydrolipoylprotein -> 5,10-Methylenetetrahydrofolate + Ammonium + Dihydrolipolprotein  (cytosol)
   Genes: WP_046757999.1 or (WP_046755156.1 and WP_046757999.1)

Membrane Metabolism
1. GGLUCT2
   5 L Glutamyl L alanine -> L-Alanine + 5-Oxoproline  (cytosol)

Glucan Metabolism
1. Glucan hydrolysis by beta-1,4- and beta-1,3 glucosidase
   3 H2O + Beta-1,3/1,4-glucan (Barley, n=4, Glc beta1->3,4 Glc) -> 4 D-Glucose  (cytosol)
   Genes: WP_046758147.1
2. Glucan hydrolysis by beta-1,4- and beta-1,3 glucosidase
   5 H2O + Beta-1,3/1,4-glucan (Barley, n=6, Glc beta1->3,4 Glc) -> 6 D-Glucose  (cytosol)
   Genes: WP_046758147.1

Putative Transporters
1. 4-aminobutyrate/glutamate antiport
   4-Aminobutanoate [cytosol] + L-Glutamate [extracellular space] <-> L-Glutamate [cytosol] + 4-Aminobutanoate [extracellular space]

Glycogen Metabolism
1. Glycogen hydrolysis by samylases
   1124 H2O + Glycogen (n=1500 repeat units) (glc alpha 1,4/6 glc) -> 750 D-Glucose + 375 Maltose  (extracellular space)
   Genes: WP_046757846.1

Calvin cycle/Pentose phosphate pathway
1. Glyoxalase I; Ni-dependent, EC 4.4.1.5
   (R)-S-Lactoylglutathione <-> Reduced glutathione + Methylglyoxal  (cytosol)

Glutathione metabolism
1. Glutathione peridoxase, EC 1.11.1.9
   2 Reduced glutathione + Hydrogen peroxide -> Oxidized glutathione + 2 H2O  (cytosol)
   Genes: WP_046757575.1 or WP_082113183.1
2. 5-Oxoproline amidohydrolase (ATP-hydrolysing) (ir), EC 3.5.2.9
   ATP + 2 H2O + 5-Oxoproline -> ADP + L-Glutamate + H+ + Phosphate  (cytosol)

Terpenoid backbone biosynthesis
1. Hydroxymethylglutaryl-CoA lyase, EC 4.1.3.4
   Hydroxymethylglutaryl CoA -> Acetoacetate + Acetyl-CoA  (cytosol)
   Genes: WP_046755797.1

Citrate cycle (TCA cycle)
1. Isocitrate dehydrogenase (NAD), EC 1.1.1.41
   Isocitrate + NAD+ <-> 2-Oxoglutarate + CO2 + NADH  (cytosol)
   Genes: WP_046758352.1

Fatty acid elongation
1. B-ketoacyl synthetase (palmitate, n-C16:0), EC 2.3.1.85
   Acetyl-CoA + 20 H+ + 7 Malonyl-CoA + 14 NADPH -> 7 CO2 + 8 CoA + 6 H2O + Hexadecanoate (n-C16:0) + 14 NADP+  (cytosol)
   Genes: WP_046754977.1 and WP_046756927.1

Respiratory chain
1. LDH D1
   D-Lactate + Menaquinone 6 -> Pyruvate + Menaquinol 6  (cytosol)
   Genes: WP_046756747.1

Laminarine Metabolism
1. Laminarinase (extracellular)
   14 H2O + Laminarin (n=30 repeat units, beta -1,3 glc) -> 15 Laminaribiose  (extracellular space)
   Genes: WP_046758147.1

Starch and sucrose metabolism
1. Maltose phosphorylase, EC 2.4.1.8
   Maltose + Phosphate -> D-Glucose + Beta D Glucose 1 phosphate  (cytosol)
   Genes: WP_046757847.1

Other
1. Ammomnium proton dissociation
   H+ + Ammonia <-> Ammonium  (cytosol)
   Genes: none (spontaneous)

Biomass and maintenance functions
1. Nucleoside-triphosphatase (ATP), EC 3.6.4.9
   ATP + H2O -> ADP + H+ + Phosphate  (cytosol)
   Genes: WP_046758718.1 or WP_046758793.1 or WP_046758958.1
2. ATP maintenance requirement, EC 3.6.1.15, 3.6.1.3, 3.6.1.5
   ATP + H2O -> ADP + H+ + Phosphate  (cytosol)
   Genes: none (spontaneous)

Nitrite metabolism
1. NTRARz
   Nitrate + Reduced thioredoxin -> H2O + Nitrite + Oxidized thioredoxin  (cytosol)
   Genes: WP_046756077.1

Gluconeogenesis
1. Pyruvate dehydrogenase (lipoamide), EC 1.2.4.1
   H+ + Pyruvate + Lipoamide -> CO2 + S-Acetyldihydrolipoamide  (cytosol)
   Genes: WP_046757659.1
2. Pyruvate dehydrogenase (dihydrolipoamide) reversible, EC 2.3.1.12
   CoA + S-Acetyldihydrolipoamide <-> Acetyl-CoA + Dihydrolipoamide  (cytosol)

Phenylalanine metabolism
1. Phenylacetyl-CoA oxygenase/reductase
   H2 + O2 + Phenylacetyl-CoA -> 1,2-Dihydroxy-1,2-dihydrophenylacetyl-CoA  (cytosol)

Respiration
1. Polyphosphate kinase
   ATP + Diphosphate -> ADP + Inorganic triphosphate  (cytosol)
   Genes: WP_046757359.1 or WP_046757985.1
2. Polyphosphate kinase
   ATP + Phosphate -> ADP + Diphosphate  (cytosol)
   Genes: WP_046757359.1 or WP_046757985.1

Vitamin B6 metabolism
1. Pyridoxine oxidase, EC 1.4.3.5
   O2 + Pyridoxine -> Hydrogen peroxide + Pyridoxal  (cytosol)
   Genes: WP_046757983.1

Pyridoxine Metabolism
1. Pyridoxal oxidase, EC 1.4.3.5
   2 Hydrogen peroxide + Pyridoxamine -> 2 H2O + Ammonium + 0.5 O2 + Pyridoxal  (cytosol)
   Genes: WP_046757983.1

Pentose and glucuronate interconversions
1. RBK Dr, EC 2.7.1.16, 2.7.1.47
   ATP + D-Ribulose -> ADP + H+ + D-Ribulose 5-phosphate  (cytosol)

Fructose and mannose metabolism
1. D sorbitol dehydrogenase  D fructose producing, EC 1.1.1.15
   NAD+ + D-Sorbitol -> D-Fructose + H+ + NADH  (cytosol)
   Genes: WP_046756587.1

Alanine, aspartate and glutamate metabolism
1. Serine-pyruvate aminotransferase, EC 2.6.1.51
   Pyruvate + L-Serine <-> L-Alanine + Hydroxypyruvate  (cytosol)

Lipopolysaccharide biosynthesis
1. DTDP-4-dehydrorhamnose reductase, EC 1.1.1.133
   DTDP-L-rhamnose + NADP+ <-> DTDP-4-dehydro-6-deoxy-L-mannose + H+ + NADPH  (cytosol)

Cofactor and Prosthetic Group Metabolism
1. Hydrogen peroxide reductase (thioredoxin), EC 1.11.1.16
   Hydrogen peroxide + Reduced thioredoxin -> 2 H2O + Oxidized thioredoxin  (cytosol)
   Genes: (WP_046755079.1 and WP_046755740.1) or (WP_046755185.1 and WP_046755740.1)

Aminosugar metabolism
1. UDP-N-acetyl-D-glucosamine 2-epimerase (Hydrolysis), EC 5.1.3.7
   H2O + UDP-N-acetyl-D-glucosamine -> N-Acetyl-D-mannosamine + H+ + UDP  (cytosol)
   Genes: WP_046755342.1

Aromatic Compounds Degradation, Toluene Pathway
1. Toluene monooxygenase  pWW0, EC 1.14.13, 1.14.13.
   H+ + NADH + O2 + Toluene -> H2O + NAD+ + Benzyl alcohol  (cytosol)